# Chromatin organisation > post-translational histone modification > histone deacetylation > HD1 histone deacetylase family > class-III histone deacetylase

Organism: Lonicera japonica
Source: MapMan bin assignment (PLAZA 5.0)

Genes assigned to this bin (2):
- Lj8A542T15
- Lj8A547G7

Identifier: 12.3.2.1.3
Parent bin: Chromatin organisation > post-translational histone modification > histone deacetylation > HD1 histone deacetylase family
